Organism: Theobroma cacao
Source: CocoaCyc enzyme list, placed on PMN pathways by enzyme name (computationally predicted pathway/genome database)

Reaction steps:
1. H+ + phosphocholine + CTP => CDP-choline + diphosphate (EC 2.7.7.15)
   enzyme: CTP:phosphocholine cytidylyltransferase, encoded by Thecc.01G173500
2. a 1,2-diacyl-sn-glycerol + CDP-choline => a phosphatidylcholine + CMP + H+ (EC 2.7.8.2)
   enzyme: diacylglycerol cholinephosphotransferase, encoded by Thecc.06G024700, Thecc.02G315000, Thecc.06G024900, Thecc.06G024300
3. a phosphatidylcholine + H2O => a phosphatidate + choline + H+ (EC 3.1.4.4)
   enzyme: phosphatidylcholine cholineesterase, encoded by Thecc.09G025700, Thecc.06G109800, Thecc.02G038600, Thecc.10G066500, Thecc.08G052300, Thecc.09G015800, Thecc.09G127300, Thecc.01G011000, Thecc.06G021600, Thecc.03G268800, Thecc.01G370500, Thecc.05G317000, Thecc.04G290500, Thecc.09G025800, Thecc.02G090200

Genes (20): Thecc.01G173500, Thecc.06G024700, Thecc.02G315000, Thecc.06G024900, Thecc.06G024300, Thecc.09G025700, Thecc.06G109800, Thecc.02G038600, Thecc.10G066500, Thecc.08G052300, Thecc.09G015800, Thecc.09G127300, Thecc.01G011000, Thecc.06G021600, Thecc.03G268800, Thecc.01G370500, Thecc.05G317000, Thecc.04G290500, Thecc.09G025800, Thecc.02G090200

This is the pathway choline biosynthesis III

Identifier: PWY-3561
Pathway class: Choline Biosynthesis
Part of: superpathway of choline biosynthesis
Evidence in the reference record: computational

Summary (from the reference record of this pathway):
General information: Choline is a fundamental metabolite in plants because of its contribution to the synthesis of the membrane phospholipid phosphatidylcholine, which accounts for 40 to 60% of lipids in non-plastid plant membranes [PMID 12215503]. Choline is also a precursor for the formation of glycine betaine (glycine betaine biosynthesis III (plants)) in certain plants such as spinach, where this osmoprotectant is accumulated and confers also tolerance to salinity, drought, and other environmental stresses. In addition choline has been recognized as an essential nutrient for humans [PMID 11481443]. The choline biosynthetic pathway enables plants to decouple choline synthesis from lipid metabolism (Kennedy pathway - diacylglycerol and triacylglycerol biosynthesis) and provides them with the metabolic flexibility to adapt to environmental conditions where large and variable amounts of choline are beneficial for survival [PMID 11461929]. Pathway information: The first step in choline biosynthesis is the direct decarboxylation of serine to ethanolamine [PMID 11461929], which is catalyzed by a serine decarboxylase unique to plants [PMID 14634155]. Ethanolamine is widely recognized as the entrance compound to choline biosynthesis. The pathway variant displayed (nucleotide pathway) represents the biosynthetic route as found in diverse plant families. The synthesis of choline from ethanolamine may take place at three parallel pathways, where three consecutive N-methylation steps are carried out either on free-bases, phospho-bases [PMID 10799484], phosphatidyl-bases [PMID 11481443] or a mixture of the latter. The synthesis of intermediates on both the phospho-base and phosphatidyl-base level includes the nucleotide pathway via CDP-phosphoaminoalcohol and the methylation pathway. However, it has been pointed out that the synthesis of phosphatidylethanolamine and phosphatidylcholine is characterized by a high degree of interaction and furcation on the various levels of arising intermediates. Consequently, it has been assumed that the reactions embedded in the nucleotide and methylation pathways may be two characteristics of one overall phosphoaminoalcohol pathway for the formation of phosphatidylcholine in plants. The release of choline from the different pathway levels is also species-specific. Phosphocholine can either be directly dephosphorylated to release choline as observed in spinach [PMID 12232019] or incorporated into phosphatidylcholine with the subsequent release of choline, as in tobacco [PMID 10806254]. The latter reaction has been shown to be specifically catalyzed by phospholipase D (phospholipases) in castor bean [PMID 8051126]. Although a well-defined physiological role of phospholipase D (PLD) still await further research, progress has been made to assign some members of the heterogeneous family of PLD's to distinct cellular functions. The remaining enzymes involved in this pathway, phosphoaminoalcohol cytidylyltransferase and CDP-aminoalcohol phosphotransferase, cover a broader spectrum of substrates. This may be beneficial to process the heterogeneous mixture of possible substrates but it also indicates that the pathway flux is probably controlled more upstream.
